Transport reactions in the metabolic network rhea_PHANO of Phaeosphaeria nodorum (strain SN15 / ATCC MYA-4574 / FGSC 10173) (Glume blotch fungus) (Parastagonospora nodorum)

- a 1,2-diacyl-sn-glycero-3-phosphocholine [generic compartment 1] <=> a 1,2-diacyl-sn-glycero-3-phosphocholine [generic compartment 2]. Genes: SNOG_03152
- a 1,2-diacyl-sn-glycero-3-phospho-L-serine [generic compartment 1] <=> a 1,2-diacyl-sn-glycero-3-phospho-L-serine [generic compartment 2]. Genes: SNOG_03152
- a 1,2-diacyl-sn-glycero-3-phospho-(1D-myo-inositol) [generic compartment 1] <=> a 1,2-diacyl-sn-glycero-3-phospho-(1D-myo-inositol) [generic compartment 2]. Genes: SNOG_02554
- a 1,2-diacyl-sn-glycero-3-phosphoethanolamine [generic compartment 1] <=> a 1,2-diacyl-sn-glycero-3-phosphoethanolamine [generic compartment 2]. Genes: SNOG_03152
- a 1,2-diacyl-sn-glycero-3-phospho-(1D-myo-inositol-3-phosphate) [generic compartment 1] <=> a 1,2-diacyl-sn-glycero-3-phospho-(1D-myo-inositol-3-phosphate) [generic compartment 2]. Genes: SNOG_03152
